Folate metabolism in Thermoanaerobacter pseudethanolicus ATCC 33223
Subsystem of AGORA2 Thermoanaerobacter pseudethanolicus ATCC 33223, a genome-scale metabolic model of Thermoanaerobacter pseudethanolicus ATCC 33223, version 2.01. It holds 19 reactions and 11 genes.

1. 4-amino-4-deoxychorismate synthase (ADCS), EC 2.6.1.85
   chorismate + L-glutamine => 4-amino-4-deoxychorismate + L-glutamate  (cytosol)
   Genes: TETH39_RS04565

2. dihydrofolate synthase (DHFS), EC 6.3.2.12
   ATP + Dihydropteroate + L-glutamate => ADP + 7,8-Dihydrofolate + H+ + phosphate  (cytosol)
   Genes: TETH39_RS07785 and TETH39_RS07785

3. dihydrofolate reductase (DHFOR2), EC 1.5.1.3
   7,8-Dihydrofolate + NADP+ <=> Folate + NADPH  (cytosol)
   Genes: TETH39_RS01550

4. Dihydrofolate Reductase (DHFR), EC 1.5.1.3
   7,8-Dihydrofolate + H+ + NADPH <=> NADP+ + 5,6,7,8-Tetrahydrofolate  (cytosol)
   Genes: TETH39_RS01550

5. TetrahydrofolateL-glutamate gamma-ligase (ADP-forming) (FPGS_tm), EC 6.3.2.17
   ATP + L-glutamate + 5,6,7,8-Tetrahydrofolate => ADP + H+ + phosphate + Tetrahydrofolyl-[Glu](2)  (cytosol)
   Genes: TETH39_RS07785 and TETH39_RS07785

6. Formate-Tetrahydrofolate Ligase (FTHFL), EC 6.3.2.17
   ATP + Formate + 5,6,7,8-Tetrahydrofolate => 10-Formyltetrahydrofolate + ADP + phosphate  (cytosol)
   Genes: TETH39_RS01545

7. Folylpolyglutamate Synthetase (10Fthf) (FPGS7), EC 6.3.2.17
   10-Formyltetrahydrofolate + ATP + 4 L-glutamate => 10-formyltetrahydrofolate-[Glu](5) + ADP + 3 H2O + H+ + phosphate  (cytosol)
   Genes: TETH39_RS07785 and TETH39_RS07785

8. Methenyltetrahydrofolate Cyclohydrolase (MTHFC), EC 3.5.4.9
   H2O + 5,10-Methenyltetrahydrofolate <=> 10-Formyltetrahydrofolate + H+  (cytosol)
   Genes: TETH39_RS01545 or (TETH39_RS05605 and TETH39_RS05605)

9. Glutamate formiminotransferase (EC 2.1.2.5) @ Glutamate formyltransferase (GLUFORT)
   5-Formiminotetrahydrofolate + L-glutamate <=> N-Formimidoyl-L-glutamate + H+ + 5,6,7,8-Tetrahydrofolate  (cytosol)
   Genes: TETH39_RS09375

10. dihydropteroate synthase (DHPS), EC 2.5.1.15
   2-Amino-4-hydroxy-6-hydroxymethyl-7,8-dihydropteridine + 4-Aminobenzoate => Dihydropteroate + H2O  (cytosol)
   Genes: TETH39_RS01630 or TETH39_RS01550

11. Formiminotetrahydrofolate Cyclodeaminase (Ec 4.3.1.4) (FORTHFC), EC 3.2.1.18
   5-Formiminotetrahydrofolate + 2 H+ <=> 5,10-Methenyltetrahydrofolate + Ammonium  (cytosol)
   Genes: TETH39_RS09365

12. Methylenetetrahydrofolate Dehydrogenase (NADP) (MTHFD), EC 1.5.1.5
   5,10-Methylenetetrahydrofolate + NADP+ <=> 5,10-Methenyltetrahydrofolate + NADPH  (cytosol)
   Genes: TETH39_RS05605 and TETH39_RS05605

13. 2-amino-4-hydroxy-6-hydroxymethyldihydropteridine diphosphokinase (HPPK), EC 2.7.6.3
   2-Amino-4-hydroxy-6-hydroxymethyl-7,8-dihydropteridine + ATP => 2-Amino-4-hydroxy-6-hydroxymethyl-7,8-dihydropteridine diphosphate + AMP + H+  (cytosol)
   Genes: TETH39_RS01635

14. dihydropteroate synthase (FOLD3), EC 2.5.1.15
   2-Amino-4-hydroxy-6-hydroxymethyl-7,8-dihydropteridine diphosphate + 4-Aminobenzoate => Dihydropteroate + Diphosphate  (cytosol)
   Genes: TETH39_RS01630 or TETH39_RS01550

15. methylenetetrahydrofolate reductase NADPH2 (METFR), EC 1.5.1.20
   5-Methyltetrahydrofolate + NADP+ <=> 2 H+ + 5,10-Methylenetetrahydrofolate + NADPH  (cytosol)
   Genes: TETH39_RS03565

16. GTP 7, 8-8, 9-Dihydrolase (r0120), EC 3.5.4.16
   GTP + H2O => Formamidopyrimidine nucleoside triphosphate  (cytosol)
   Genes: TETH39_RS01625

17. Formamidopyrimidine Nucleoside Triphosphate 7, 8-8, 9-Dihydrolase (r0775), EC 3.5.4.16
   Formamidopyrimidine nucleoside triphosphate + H2O => 2,5-Diaminopyrimidine nucleoside triphosphate + Formate + H+  (cytosol)
   Genes: TETH39_RS01625

18. GTP 7, 8-8, 9-Dihydrolase (r0777), EC 3.5.4.16
   2,5-Diaminopyrimidine nucleoside triphosphate => 2,5-Diamino-6-(5-triphosphoryl-3,4-trihydroxy-2-oxopentyl)- amino-4-oxopyrimidine  (cytosol)
   Genes: TETH39_RS01625

19. 2-Amino-4-Hydroxy-6- (Erythro-1, 2, 3-Trihydroxypropyl) Dihydropteridine Triphosphate 7, 8-8, 9-Dihydrolase (r0708), EC 3.5.4.16
   7,8-dihydroneopterin 3-triphosphate(4-) + H2O => 2,5-Diamino-6-(5-triphosphoryl-3,4-trihydroxy-2-oxopentyl)- amino-4-oxopyrimidine  (cytosol)
   Genes: TETH39_RS01625

Genes: TETH39_RS04565, TETH39_RS01550, TETH39_RS07785, TETH39_RS01630, TETH39_RS09365, TETH39_RS01545, TETH39_RS09375, TETH39_RS01635, TETH39_RS03565, TETH39_RS05605, TETH39_RS01625